Organism: Ananas comosus
Source: MapMan bin assignment (PLAZA 5.0)

Genes assigned to this bin (2):
- Aco023407
- LOC109723218 (probable Histone-lysine N-methyltransferase ATXR5)

MapMan bin: Chromatin organisation > post-translational histone modification > histone lysine methylation > class-IV histone methyltransferase (ATXR)
Identifier: 12.3.3.5
Parent bin: Chromatin organisation > post-translational histone modification > histone lysine methylation
